A KEGG organism pathway
Organism: Pseudomonas thivervalensis (Prokaryotes > Bacteria > other Gammaproteobacteria > Pseudomonas)
Derived from the reference map by orthology, which does not show that the pathway is active here.
Only part of this genome's gene assignments is listed here.

[Genes]
  gspD (CE140_03655): general secretion pathway protein D [K02453]
  gspD (CE140_17460): general secretion pathway protein D [K02453]
  gspF (CE140_03665): general secretion pathway protein F [K02455]
  gspF (CE140_17450): general secretion pathway protein F [K02455]
  gspG (CE140_03635): general secretion pathway protein G [K02456]
  gspG (CE140_17445): general secretion pathway protein G [K02456]
  gspH (CE140_03620): general secretion pathway protein H [K02457]
  gspH (CE140_17440): general secretion pathway protein H [K02457]
  gspI (CE140_03630): general secretion pathway protein I [K02458]
  gspI (CE140_17435): general secretion pathway protein I [K02458]
  secF (CE140_14790): preprotein translocase subunit SecF [K03074]
  tatA (CE140_17645): sec-independent protein translocase protein TatA [K03116]
  tatB (CE140_17650): sec-independent protein translocase protein TatB [K03117]
  tatC (CE140_17655): sec-independent protein translocase protein TatC [K03118]
  fliI (CE140_26965): ATP synthase in type III secretion protein N [K03224; EC 7.4.2.8]
  clpV (CE140_03140): type VI secretion system protein VasG [K11907]
  clpV (CE140_27920): type VI secretion system protein VasG [K11907]
  clpV (CE140_28015): type VI secretion system protein VasG [K11907]

Name of this pathway: Bacterial secretion system - Pseudomonas thivervalensis
KEGG pathway pthv03070
Class: Environmental Information Processing > Membrane transport
